Organism: Canis familiaris

Inferred computationally, by protein orthology, from the curated human pathway; names of forms and residue numbers follow that pathway's proteins.

Steps, following the curated links (steps without a link are placed after those that make their inputs):

Reaction 1: BAP1 binds Ub-HCFC1
Reaction: BAP1 + K48polyUb,K63polyUb-HCFC1 -> BAP1:K48polyUb,K63polyUb-HCFC1
Compartment: nucleoplasm
Where:
  K48polyUb,K63polyUb-HCFC1: with ubiquitinylated lysine at 1807
  BAP1:K48polyUb,K63polyUb-HCFC1 = complex of BAP1, K48polyUb,K63polyUb-HCFC1
Evidence (PubMed): 21484256, 19188440, 19815555, 23277170
Next: step 2

Reaction 2: BAP1:Ub-HCFC1 deubiquitinates BAP1:Ub-HCFC1
Reaction: BAP1:K48polyUb,K63polyUb-HCFC1 + H2O -> BAP1:HCFC1 + K48-polyUb, K63-polyUb
Compartment: nucleoplasm
Catalysed by: BAP1:K48polyUb,K63polyUb-HCFC1, cysteine-type deubiquitinase activity (active unit: BAP1) (EC 3.4.19.12)
Where:
  BAP1:HCFC1 = complex of BAP1, HCFC1
  K48-polyUb, K63-polyUb = any of K48polyUb, K63polyUb
Evidence (PubMed): 21484256, 19815555, 23277170

Reaction 3: ADRM1 binds 26S proteasome
Reaction: 26S proteasome + ADRM1 -> ADRM1:26S proteasome
Compartment: cytosol
Where:
  26S proteasome = complex of 19S regulatory particle, 20S core particle
  19S regulatory particle = complex of 19S RP lid, 19S RP base
  19S RP lid = complex of 19S RP lid particle 2, PSMD8
  19S RP lid particle 2 = complex of 19S RP Lid Module 1, 19S RP lid particle 3
  19S RP Lid Module 1 = complex of PSMD7:PSMD12:PSMD13:PSMD14, PSMD11
  PSMD7:PSMD12:PSMD13:PSMD14 = complex of Ghost homologue of PSMD14, PSMD7, PSMD13, PSMD12
  19S RP lid particle 3 = complex of PSMD6, Ghost homologue of SEM1, PSMD3
  19S RP base = complex of PSMC2:PSMC1:PSMD2, PSMC4:PSMC5, PSMD1, ADRM1, PSMC3:PSMC6
  PSMC2:PSMC1:PSMD2 = complex of PSMD2, PSMC2:PSMC1
  PSMC2:PSMC1 = complex of PSMC2, Homologues of PSMC1
  Homologues of PSMC1 = any of PSMC1, A0A8I3P6M7
  PSMC4:PSMC5 = complex of PSMC5, PSMC4
  PSMC3:PSMC6 = complex of PSMC6, PSMC3
  20S core particle = complex of 2 20S CP inner ring, 2 20S CP outer ring
  20S CP inner ring = complex of PSMB7(44-277), PSMB1(29-241), PSMB3, PSMB6(35-239), Ghost homologue of PSMB4, PSMB5(60-263), PSMB2
  20S CP outer ring = complex of PSMA5, PSMA2, PSMA1, Homologues of PSMA6, PSMA7, PSMA4, PSMA3
  Homologues of PSMA6 = any of PSMA6 (LOC100686569), A0A8I3PJW0
  ADRM1:26S proteasome = complex of 26S proteasome, ADRM1
Evidence (PubMed): 19489724, 18497817, 18497827
Next: step 4
Leads on, in another pathway, to: ADRM1:26S proteaseome binds USP14

Reaction 4: ADRM1:26S proteaseome binds UCHL5
Reaction: UCHL5 + ADRM1:26S proteasome -> ADRM1:26S proteasome:UCHL5
Compartment: cytosol
Where:
  ADRM1:26S proteasome:UCHL5 = complex of UCHL5, ADRM1:26S proteasome
Evidence (PubMed): 9034192, 16990800, 17139257, 24752541

Reaction 5: UCHL5 binds INO80 complex
Reaction: INO80 complex + UCHL5 -> UCHL5:INO80 complex
Compartment: nucleoplasm
Where:
  INO80 complex = complex of INO80C, TFPT, INO80, YY1, INO80B, ACTG1, INO80E, ACTR5, ACTL6A, MCRS1, RUVBL1, NFRKB, INO80D, ACTR8
  UCHL5:INO80 complex = complex of INO80 complex, UCHL5
Evidence (PubMed): 16906146, 18922472, 19062292

Reaction 6: UCHL3, SENP8 cleave NEDD8
Reaction: H2O + UCHL3,SENP8:NEDD8(1-88) -> NEDD8(77-81) + UCHL3,SENP8:NEDD8
Compartment: cytosol
Catalysed by: UCHL3,SENP8:NEDD8(1-88), deNEDDylase activity (active unit: UCHL3,SENP8)
Where:
  UCHL3,SENP8:NEDD8(1-88) = complex of NEDD8(1-81), UCHL3,SENP8
  UCHL3,SENP8 = any of UCHL3, SENP8
  UCHL3,SENP8:NEDD8 = complex of NEDD8, UCHL3,SENP8
Evidence (PubMed): 9790970, 10713173, 18782863
Leads on, in another pathway, to: Release of mature NEDD8

Reaction 7: UCHL1, UCHL3 cleave ubiquitin adducts
Reaction: H2O [cytosol] + UCHL1,UCHL3:Ub-Lys [cytosol] -> L-lysine [cytoplasm] + UCHL1,UCHL3:Ub [cytosol]
Catalysed by: UCHL1,UCHL3:Ub-Lys [cytosol], cysteine-type deubiquitinase activity (active unit: UCHL1,UCHL3) (EC 3.4.19.12)
Where:
  UCHL1,UCHL3:Ub-Lys = complex of Ub-Lys, UCHL1,UCHL3
  Ub-Lys = any of N6-glycyl-L-lysine-RPS27A(1-76) homologue A0A8I3NUE4, N6-glycyl-L-lysine-UBA52(1-76) homologue A0A8I3PFZ3, RPS27A(1-76) {N6-glycyl-L-lysine at 76}, UBA52(1-76) {N6-glycyl-L-lysine at 76}
  N6-glycyl-L-lysine-RPS27A(1-76) homologue A0A8I3NUE4: with N6-glycyl-L-lysine at 76
  N6-glycyl-L-lysine-UBA52(1-76) homologue A0A8I3PFZ3: with N6-glycyl-L-lysine at 76
  UCHL1,UCHL3 = any of UCHL1, UCHL3
  L-lysine = L-lysinium(1+)
  UCHL1,UCHL3:Ub = complex of ubiquitin, UCHL1,UCHL3
  ubiquitin = any of RPS27A(1-76) homologue A0A8I3NUE4, UBA52(1-76) homologue A0A8I3PFZ3, RPS27A(1-76), UBA52(1-76)
Evidence (PubMed): 12210873, 12408865, 9790970, 25531226, 25403879, 9521656, 2530630, 16923396

Reaction 8: BAP1 binds BRCA1:BARD1
Reaction: BARD1 + BAP1 -> BAP1:BARD1
Compartment: nucleoplasm
Where:
  BAP1:BARD1 = complex of BARD1, BAP1
Evidence (PubMed): 19117993, 9528852, 23277170

Reaction 9: BAP1 binds BAP1-interacting complex
Reaction: BAP1-interacting complex + BAP1 -> BAP1:BAP1-interacting complex
Compartment: nucleoplasm
Where:
  BAP1-interacting complex = complex of YY1, BAP1-interacting core complex
  BAP1-interacting core complex = complex of OGT, ASXL1,ASXL2, FOXK1,FOXK2, HCFC1
  ASXL1,ASXL2 = any of ASXL1, ASXL2
  FOXK1,FOXK2 = any of FOXK1, FOXK2
  BAP1:BAP1-interacting complex = complex of BAP1-interacting complex, BAP1
Evidence (PubMed): 19117993, 19682612, 19188440, 9528852, 19815555, 20805357, 23277170

Reaction 10: Histone H2A is dubiquitinated by the PR-DUB complex
Reaction: H2O + Ub-histone H2A -> Histone H2A + Ubiquitin
Compartment: nucleoplasm
Catalysed by: PR-DUB complex, cysteine-type deubiquitinase activity (active unit: BAP1) (EC 3.4.19.12)
Where:
  Ub-histone H2A = any of Ub-HIST3H2A homologue H2AC25, Ub-histone HIST2H2A, Ub-histone HIST1 H2A
  Ub-HIST3H2A homologue H2AC25: with ubiquitinylated lysine at 120
  Ub-histone HIST2H2A = any of Ub-HIST2H2AB homologue H2AC21, Ub-HIST2H2AC homologue A0A8I3NGV0
  Ub-HIST2H2AB homologue H2AC21: with ubiquitinylated lysine at 120
  Ub-HIST2H2AC homologue A0A8I3NGV0: with ubiquitinylated lysine at 120
  Ub-histone HIST1 H2A = any of H2AC1 {ubiquitinylated lysine at 120}, Ub-HIST1H2AB homologue A0A8I3NZV6, H2AC6 {ubiquitinylated lysine at 120}, Ub-HIST1H2AD homologue H2AC16, Ub-HIST1H2AG homologue H2AC15, Ub-HIST1H2AH homologue H2AC13, H2AC4 {ubiquitinylated lysine at 120}
  Ub-HIST1H2AB homologue A0A8I3NZV6: with ubiquitinylated lysine at 120
  Ub-HIST1H2AD homologue H2AC16: with ubiquitinylated lysine at 120
  Ub-HIST1H2AG homologue H2AC15: with ubiquitinylated lysine at 120
  Ub-HIST1H2AH homologue H2AC13: with ubiquitinylated lysine at 120
  Histone H2A = any of Histone HIST1H2A, Histone HIST2H2A, HIST3H2A homologue H2AC25
  Histone HIST1H2A = any of H2AC1, A0A8I3NZV6, H2AC6, HIST1H2AD homologue H2AC16, HIST1H2AG homologue H2AC15, HIST1H2AH homologue H2AC13, H2AC4
  Histone HIST2H2A = any of HIST2H2AB homologue H2AC21, HIST2H2AC homologue A0A8I3NGV0
  Ubiquitin = any of RPS27A(1-76) homologue A0A8I3NUE4, UBA52(1-76) homologue A0A8I3PFZ3, RPS27A(1-76), UBA52(1-76)
  PR-DUB complex = complex of KDM1B, FOXK1,FOXK2, PR-DUB core complex, HCFC1, MBD5,MBD6
  PR-DUB core complex = complex of ASXL1,ASXL2, BAP1
  MBD5,MBD6 = any of MBD5, MBD6
Evidence (PubMed): 24634419, 22878500, 20436459, 20805357

Genes (75): A0A8I3NGV0, A0A8I3NUE4, A0A8I3NZV6, A0A8I3P6M7, A0A8I3PFZ3, A0A8I3PJW0, ACTG1, ACTL6A, ACTR5, ACTR8, ADRM1, ASXL1, ASXL2, BAP1, BARD1, FOXK1, FOXK2, H2AC1, H2AC13, H2AC15, H2AC16, H2AC21, H2AC25, H2AC4, H2AC6, HCFC1, INO80, INO80B, INO80C, INO80D, INO80E, KDM1B, LOC100686569, MBD5, MBD6, MCRS1, NEDD8, NFRKB, OGT, PSMA1, PSMA2, PSMA3, PSMA4, PSMA5, PSMA7, PSMB1, PSMB2, PSMB3, PSMB5, PSMB6, PSMB7, PSMC1, PSMC2, PSMC3, PSMC4, PSMC5, PSMC6, PSMD1, PSMD11, PSMD12, PSMD13, PSMD2, PSMD3, PSMD6, PSMD7, PSMD8, RPS27A, RUVBL1, SENP8, TFPT, UBA52, UCHL1, UCHL3, UCHL5, YY1

Pathway: UCH proteinases
Reactome R-CFA-5689603

Parent pathway: Deubiquitination

Evidence (PubMed): 9034192, 16325574, 9521656, 19188440, 19243136